RALB
Organism: Homo sapiens

Predicted complexes listed under this subunit:
1. RALB, TPP2 [hu.MAP2]
2. PGK2, RALB, TPP2, DOK3, ACSL5 [hu.MAP2]
3. RALB, TPP2, SERPINB3, DOK3, CGN [hu.MAP2]